Organism: Aspergillus wentii DTO 134E9. Proteins placed by automatic annotation (unreviewed entries).

Sub-pathway: dimethylallyl diphosphate from isopentenyl diphosphate
Step 1 of 1: isopentenyl-diphosphate Delta-isomerase (EC 5.3.3.2). Genes: ASPWEDRAFT_106700 (A0A1L9RS45)
  isopentenyl diphosphate = dimethylallyl diphosphate [RHEA:23284]

Pathway: dimethylallyl diphosphate biosynthesis (isoprenoid biosynthesis) in Aspergillus wentii DTO 134E9.
